A KEGG organism pathway
Organism: Salinivirga cyanobacteriivorans (Prokaryotes > Bacteria > Bacteroidota > Salinivirga)
Projected from a reference pathway through KEGG orthologs, so not all of it need apply to this organism.

## Genes
* mutS_2 (L21SP5_01797): DNA mismatch repair protein MutS [K03555]
* mutS2 (L21SP5_00908): MutS2 protein [K07456]
* mutL (L21SP5_01328): DNA mismatch repair protein MutL [K03572]
* pcrA_2 (L21SP5_03329): ATP-dependent DNA helicase PcrA [K03657; EC 5.6.2.4]
* xseA (L21SP5_01169): Exodeoxyribonuclease 7 large subunit [K03601; EC 3.1.11.6]
* xseB (L21SP5_02496): Exodeoxyribonuclease 7 small subunit [K03602; EC 3.1.11.6]
* recJ (L21SP5_02667): Single-stranded-DNA-specific exonuclease RecJ [K07462; EC 3.1.-.-]
* ssb (L21SP5_03241): Helix-destabilizing protein [K03111]
* dnaE_2 (L21SP5_02484): DNA polymerase III subunit alpha [K02337; EC 2.7.7.7]
* dnaN (L21SP5_02650): DNA polymerase III subunit beta [K02338; EC 2.7.7.7]
* dnaX_2 (L21SP5_03413): DNA polymerase III subunit gamma/tau [K02343; EC 2.7.7.7]
* L21SP5_00549: DNA polymerase III subunit delta [K02340; EC 2.7.7.7]
* dnaX_1 (L21SP5_01911): DNA polymerase III subunit gamma/tau [K02341; EC 2.7.7.7]
* L21SP5_02596: DNA polymerase III, alpha subunit, Gram-positive type [K02342; EC 2.7.7.7]
* L21SP5_00302: hypothetical protein [K02342; EC 2.7.7.7]
* polC (L21SP5_03389): DNA polymerase III PolC-type [K02342; EC 2.7.7.7]
* ligA (L21SP5_00863): DNA ligase [K01972; EC 6.5.1.2]

This pathway is Mismatch repair - Salinivirga cyanobacteriivorans.
KEGG pathway blq03430
Class: Genetic Information Processing > Replication and repair

DNA mismatch repair (MMR) is a highly conserved biological pathway that plays a key role in maintaining genomic stability. MMR corrects DNA mismatches generated during DNA replication, thereby preventing mutations from becoming permanent in dividing cells. MMR also suppresses homologous recombination and was recently shown to play a role in DNA damage signaling. Defects in MMR are associated with genome-wide instability, predisposition to certain types of cancer including HNPCC, resistance to certain chemotherapeutic agents, and abnormalities in meiosis and sterility in mammalian systems. The Escherichia coli MMR pathway has been extensively studied and is well characterized. In E. coli, the mismatch-activated MutS-MutL-ATP complex licenses MutH to incise the nearest unmethylated GATC sequence. UvrD and an exonuclease generate a gap. This gap is filled by pol III and DNA ligase. The GATC sites are then methylated by Dam. Several human MMR proteins have been identified based on their homology to E. coli MMR proteins. These include human homologs of MutS and MutL. Although E. coli MutS and MutL proteins are homodimers, human MutS and MutL homologs are heterodimers. The role of hemimethylated dGATC sites as a signal for strand discrimination is not conserved from E. coli to human. Human MMR is presumed to be nick-directed in vivo, and is thought to discriminate daughter and template strands using a strand-specific nick.
